MapMan bin: RNA biosynthesis > DNA-dependent RNA polymerase (Pol) complexes > Pol V catalytic components > subunit 2
Species: Brassica napus
Database: MapMan bin assignment (PLAZA 5.0)
Identifier: 15.1.5.2
Parent bin: RNA biosynthesis > DNA-dependent RNA polymerase (Pol) complexes > Pol V catalytic components

Genes assigned to this bin (2):
- A05p31700
- C05p48100
